MapMan bin: Secondary metabolism > terpenoids > carotenoid biosynthesis > xanthophylls > carotenoid hydroxylase activities > carotenoid hydroxylase
Species: Zoysia japonica ssp. nagirizaki
Database: MapMan bin assignment (PLAZA 5.0)
Identifier: 9.1.6.2.1.4
Parent bin: Secondary metabolism > terpenoids > carotenoid biosynthesis > xanthophylls > carotenoid hydroxylase activities

Genes assigned to this bin (1):
- Zjn_sc00037.1.g03550.1.sm.mkhc
